# Photosynthesis > photophosphorylation > photosystem II > repair and reassembly cycle > protease (FtsH2/8)

Organism: Capsicum annuum
Source: MapMan bin assignment (PLAZA 5.0)

Genes assigned to this bin (2):
- CAN.G809.79
- CAN.G1360.9

Identifier: 1.1.1.4.2
Parent bin: Photosynthesis > photophosphorylation > photosystem II > repair and reassembly cycle
